L-arginine degradation VI (arginase 2 pathway)

Organism: Zea mays CML103
Source: MaizeGDB_E2P2_CML103 E2P2 pathway table (computationally predicted pathway/genome database)

Identifier: ARG-PRO-PWY
Pathway class: L-arginine Degradation
Linked pathways: L-proline -> L-proline degradation
Evidence in the reference record: computational

Summary (from the reference record of this pathway):
In AraCyc: The existence of this pathway in Arabidopsis is supported by literature evidence. Arabidopsis enzymes were found for each step of this pathway, suggesting its existence in this organism. However the pathway as it is presented remains to be confirmed. The computational assignment of enzymes and genes to the pathway remains to be validated. In the meantime, more information on curated enzymes from other species can be obtained by clicking on the pathway unification link to MetaCyc (see below).

Reactions in order:
1. H2O + L-arginine => urea + L-ornithine (EC 3.5.3.1; ARGINASE-RXN)
   enzyme: arginase, encoded by Zm00021ab426960
2. L-ornithine + 2-oxoglutarate => L-glutamate + L-glutamate 5-semialdehyde (EC 2.6.1.13; ORNITHINE-GLU-AMINOTRANSFERASE-RXN)
   enzyme: ornithine aminotransferase, encoded by Zm00021ab051160
3. L-glutamate 5-semialdehyde <=> H+ + H2O + (S)-1-pyrroline-5-carboxylate (SPONTPRO-RXN; spontaneous)
4. (S)-1-pyrroline-5-carboxylate + NAD(P)H + 2 H+ => L-proline + NAD(P)+ (EC 1.5.1.2; PYRROLINECARBREDUCT-RXN)
   enzyme: pyrroline-5-carboxylate reductase, encoded by Zm00021ab142270

Genes (3): Zm00021ab426960, Zm00021ab051160, Zm00021ab142270
